LPS core biosynthesis in Helicobacter canadensis MIT 98-5491

Class: Bacterial outer membrane biogenesis. Proteins placed by automatic annotation (unreviewed entries).

Member: D-glycero-beta-D-manno-heptose-7-phosphate kinase (EC 2.7.1.167); D-glycero-beta-D-manno-heptose 1-phosphate adenylyltransferase (EC 2.7.7.70). Genes: hldE (HCAN_0024, C5ZV84)
  D-glycero-beta-D-manno-heptose 7-phosphate + ATP = D-glycero-beta-D-manno-heptose 1,7-bisphosphate + ADP + H(+) [RHEA:27473]
  D-glycero-beta-D-manno-heptose 1-phosphate + ATP + H(+) = ADP-D-glycero-beta-D-manno-heptose + diphosphate [RHEA:27465]
Member: lipid IVA 3-deoxy-D-manno-octulosonic acid transferase (EC 2.4.99.12). Genes: waaA (HCAN_1309, C5ZY00)
  lipid IVA (E. coli) + CMP-3-deoxy-beta-D-manno-octulosonate = alpha-Kdo-(2->6)-lipid IVA (E. coli) + CMP + H(+) [RHEA:28066]
